Protein biosynthesis > cytosolic ribosome > large subunit (LSU) > LSU proteome component > RPL10a component
Chondrus crispus, MapMan bin assignment (Mercator4 X4, Ensembl Plants 39)

Identifier: 17.1.1.1.10
Parent bin: Protein biosynthesis > cytosolic ribosome > large subunit (LSU) > LSU proteome component

Genes assigned to this bin (1):
- CHC_T00010107001 (60S ribosomal protein L10a)
